Target: Acss1
Organism: Mus musculus (translated from human by orthology)
Evidence: text mining, prediction, high-throughput screens or automatic expansion of pathway diagrams; not curated as such by hand
Identifier: Q99NB1
Protein name: Acetyl-coenzyme A synthetase 2-like, mitochondrial

Text-mined or predicted regulation:
1. Klf15 (Krueppel-like factor 15) induces transcription of Acss1 [ExTRI; PMID 14960588]
2. Pax3 induces transcription of Acss1 [ExTRI; PMID 14960588]
3. Sp1 induces transcription of Acss1 [ExTRI, GEREDB; PMID 14960588]
4. Transcription factors without a cited paper, each regulates transcription of Acss1: Cebpa, Ctcf, E2f1, E2f4, Egr1, Ets1, Fos, Foxa1, Gata3, Hnf4a, Mitf, Tal1, Tfap2c [PAZAR, DoRothEA confidence D]; Esr1 [PAZAR, ReMap, DoRothEA confidence B]; Esrra [HOCOMOCO, JASPAR, ReMap, DoRothEA confidence C]; Klf5, Kmt2a, Ncoa2, Nr5a2 [ReMap, DoRothEA confidence D]; Myc, Rad21 [ENCODE-proximal]